Peptide metabolism in Klebsiella michiganensis MGH87
Subsystem of AGORA2 Klebsiella michiganensis MGH87, a genome-scale metabolic model of Klebsiella michiganensis MGH87, version 2.01. It holds 18 reactions and 8 genes.
Reactions are grouped by the subsystem they have in other AGORA2 strains.

1. Hydrolysis of L-alanyl-L-aspartate (ALAASP1c), EC 3.4.11.23
   L-alanyl-L-aspartate + H2O ⇌ L-alanine + L-aspartate  (cytoplasm)
   Genes: Klebsiella_michiganensis_MGH87__.RAST.CDS.1982 or Klebsiella_michiganensis_MGH87__.RAST.CDS.5110 or Klebsiella_michiganensis_MGH87__.RAST.CDS.2038 or Klebsiella_michiganensis_MGH87__.RAST.CDS.4701 or Klebsiella_michiganensis_MGH87__.RAST.CDS.943 or Klebsiella_michiganensis_MGH87__.RAST.CDS.27 or Klebsiella_michiganensis_MGH87__.RAST.CDS.828 or Klebsiella_michiganensis_MGH87__.RAST.CDS.5990 or Klebsiella_michiganensis_MGH87__.RAST.CDS.828
   MetaNetX MNXR63966

2. Hydrolysis of L-alanyl-L-glutamine (ALAGLN1c), EC 3.4.11.23
   L-alanyl-L-glutamine + H2O ⇌ L-alanine + L-glutamine  (cytoplasm)
   Genes: Klebsiella_michiganensis_MGH87__.RAST.CDS.5110 or Klebsiella_michiganensis_MGH87__.RAST.CDS.1982 or Klebsiella_michiganensis_MGH87__.RAST.CDS.4701 or Klebsiella_michiganensis_MGH87__.RAST.CDS.2038 or Klebsiella_michiganensis_MGH87__.RAST.CDS.943 or Klebsiella_michiganensis_MGH87__.RAST.CDS.27 or Klebsiella_michiganensis_MGH87__.RAST.CDS.828 or Klebsiella_michiganensis_MGH87__.RAST.CDS.5990 or Klebsiella_michiganensis_MGH87__.RAST.CDS.828
   MetaNetX MNXR63967

3. Hydrolysis of L-alanyl-L-glutamate (ALAGLU1c), EC 3.4.11.23
   L-alanyl-L-glutamate + H2O ⇌ L-alanine + L-glutamate  (cytoplasm)
   Genes: Klebsiella_michiganensis_MGH87__.RAST.CDS.5110 or Klebsiella_michiganensis_MGH87__.RAST.CDS.1982 or Klebsiella_michiganensis_MGH87__.RAST.CDS.2038 or Klebsiella_michiganensis_MGH87__.RAST.CDS.4701 or Klebsiella_michiganensis_MGH87__.RAST.CDS.943 or Klebsiella_michiganensis_MGH87__.RAST.CDS.27 or Klebsiella_michiganensis_MGH87__.RAST.CDS.828 or Klebsiella_michiganensis_MGH87__.RAST.CDS.5990 or Klebsiella_michiganensis_MGH87__.RAST.CDS.828
   MetaNetX MNXR46338

4. Hydrolysis of L-alanylglycine (ALAGLY1c), EC 3.4.11.23
   L-alanylglycine + H2O ⇌ L-alanine + Glycine  (cytoplasm)
   Genes: Klebsiella_michiganensis_MGH87__.RAST.CDS.5110 or Klebsiella_michiganensis_MGH87__.RAST.CDS.1982 or Klebsiella_michiganensis_MGH87__.RAST.CDS.2038 or Klebsiella_michiganensis_MGH87__.RAST.CDS.4701 or Klebsiella_michiganensis_MGH87__.RAST.CDS.943 or Klebsiella_michiganensis_MGH87__.RAST.CDS.27 or Klebsiella_michiganensis_MGH87__.RAST.CDS.828 or Klebsiella_michiganensis_MGH87__.RAST.CDS.5990 or Klebsiella_michiganensis_MGH87__.RAST.CDS.828
   MetaNetX MNXR63968

5. Hydrolysis of L-alanyl-L-histidine (ALAHIS1c), EC 3.4.11.23
   L-alanyl-L-histidine + H2O ⇌ L-alanine + L-histidine  (cytoplasm)
   Genes: Klebsiella_michiganensis_MGH87__.RAST.CDS.5110 or Klebsiella_michiganensis_MGH87__.RAST.CDS.1982 or Klebsiella_michiganensis_MGH87__.RAST.CDS.2038 or Klebsiella_michiganensis_MGH87__.RAST.CDS.4701 or Klebsiella_michiganensis_MGH87__.RAST.CDS.943 or Klebsiella_michiganensis_MGH87__.RAST.CDS.27 or Klebsiella_michiganensis_MGH87__.RAST.CDS.828 or Klebsiella_michiganensis_MGH87__.RAST.CDS.5990 or Klebsiella_michiganensis_MGH87__.RAST.CDS.828
   MetaNetX MNXR63969

6. Hydrolysis of L-alanyl-L-leucine (ALALEU1c), EC 3.4.11.23
   L-alanyl-L-leucine + H2O ⇌ L-alanine + L-leucine  (cytoplasm)
   Genes: Klebsiella_michiganensis_MGH87__.RAST.CDS.5110 or Klebsiella_michiganensis_MGH87__.RAST.CDS.1982 or Klebsiella_michiganensis_MGH87__.RAST.CDS.2038 or Klebsiella_michiganensis_MGH87__.RAST.CDS.4701 or Klebsiella_michiganensis_MGH87__.RAST.CDS.943 or Klebsiella_michiganensis_MGH87__.RAST.CDS.27 or Klebsiella_michiganensis_MGH87__.RAST.CDS.828 or Klebsiella_michiganensis_MGH87__.RAST.CDS.5990 or Klebsiella_michiganensis_MGH87__.RAST.CDS.828
   MetaNetX MNXR14387

7. Hydrolysis of L-alanyl-L-threonine (ALATHR1c), EC 3.4.11.23
   L-alanyl-L-threonine + H2O ⇌ L-alanine + L-threonine  (cytoplasm)
   Genes: Klebsiella_michiganensis_MGH87__.RAST.CDS.5110 or Klebsiella_michiganensis_MGH87__.RAST.CDS.1982 or Klebsiella_michiganensis_MGH87__.RAST.CDS.4701 or Klebsiella_michiganensis_MGH87__.RAST.CDS.2038 or Klebsiella_michiganensis_MGH87__.RAST.CDS.943 or Klebsiella_michiganensis_MGH87__.RAST.CDS.27 or Klebsiella_michiganensis_MGH87__.RAST.CDS.828 or Klebsiella_michiganensis_MGH87__.RAST.CDS.5990 or Klebsiella_michiganensis_MGH87__.RAST.CDS.828
   MetaNetX MNXR80879

8. Hydrolysis of L-methionyl-L-alanine (METALA1c), EC 3.4.11.23
   H2O + L-methionyl-L-alanine ⇌ L-alanine + L-methionine  (cytoplasm)
   Genes: Klebsiella_michiganensis_MGH87__.RAST.CDS.1982 or Klebsiella_michiganensis_MGH87__.RAST.CDS.5110 or Klebsiella_michiganensis_MGH87__.RAST.CDS.2038 or Klebsiella_michiganensis_MGH87__.RAST.CDS.4701 or Klebsiella_michiganensis_MGH87__.RAST.CDS.943 or Klebsiella_michiganensis_MGH87__.RAST.CDS.27 or Klebsiella_michiganensis_MGH87__.RAST.CDS.828 or Klebsiella_michiganensis_MGH87__.RAST.CDS.5990 or Klebsiella_michiganensis_MGH87__.RAST.CDS.828
   MetaNetX MNXR80876

9. Hydrolysis of Glycyl-L-methionine (GLYMET1c), EC 3.4.11.23
   Glycyl-L-methionine + H2O ⇌ Glycine + L-methionine  (cytoplasm)
   Genes: Klebsiella_michiganensis_MGH87__.RAST.CDS.5110 or Klebsiella_michiganensis_MGH87__.RAST.CDS.1982 or Klebsiella_michiganensis_MGH87__.RAST.CDS.2038 or Klebsiella_michiganensis_MGH87__.RAST.CDS.4701 or Klebsiella_michiganensis_MGH87__.RAST.CDS.943 or Klebsiella_michiganensis_MGH87__.RAST.CDS.27 or Klebsiella_michiganensis_MGH87__.RAST.CDS.828 or Klebsiella_michiganensis_MGH87__.RAST.CDS.5990 or Klebsiella_michiganensis_MGH87__.RAST.CDS.828
   MetaNetX MNXR63965

10. Hydrolysis of Glycyl-L-asparagine (GLYASN1c), EC 3.4.11.23
   Glycyl-L-asparagine + H2O ⇌ L-asparagine + Glycine  (cytoplasm)
   Genes: Klebsiella_michiganensis_MGH87__.RAST.CDS.5110 or Klebsiella_michiganensis_MGH87__.RAST.CDS.1982 or Klebsiella_michiganensis_MGH87__.RAST.CDS.4701 or Klebsiella_michiganensis_MGH87__.RAST.CDS.2038 or Klebsiella_michiganensis_MGH87__.RAST.CDS.943 or Klebsiella_michiganensis_MGH87__.RAST.CDS.27 or Klebsiella_michiganensis_MGH87__.RAST.CDS.828 or Klebsiella_michiganensis_MGH87__.RAST.CDS.5990 or Klebsiella_michiganensis_MGH87__.RAST.CDS.828
   MetaNetX MNXR63971

11. Hydrolysis of Glycyl-L-aspartate (GLYASP1c), EC 3.4.11.23
   Glycyl-L-aspartate + H2O ⇌ L-aspartate + Glycine  (cytoplasm)
   Genes: Klebsiella_michiganensis_MGH87__.RAST.CDS.5110 or Klebsiella_michiganensis_MGH87__.RAST.CDS.1982 or Klebsiella_michiganensis_MGH87__.RAST.CDS.2038 or Klebsiella_michiganensis_MGH87__.RAST.CDS.4701 or Klebsiella_michiganensis_MGH87__.RAST.CDS.943 or Klebsiella_michiganensis_MGH87__.RAST.CDS.27 or Klebsiella_michiganensis_MGH87__.RAST.CDS.828 or Klebsiella_michiganensis_MGH87__.RAST.CDS.5990 or Klebsiella_michiganensis_MGH87__.RAST.CDS.828
   MetaNetX MNXR63975

12. Hydrolysis of Glycyl-L-glutamine (GLYGLN1c), EC 3.4.11.23
   Glycyl-L-glutamine + H2O ⇌ L-glutamine + Glycine  (cytoplasm)
   Genes: Klebsiella_michiganensis_MGH87__.RAST.CDS.5110 or Klebsiella_michiganensis_MGH87__.RAST.CDS.1982 or Klebsiella_michiganensis_MGH87__.RAST.CDS.2038 or Klebsiella_michiganensis_MGH87__.RAST.CDS.4701 or Klebsiella_michiganensis_MGH87__.RAST.CDS.943 or Klebsiella_michiganensis_MGH87__.RAST.CDS.27 or Klebsiella_michiganensis_MGH87__.RAST.CDS.828 or Klebsiella_michiganensis_MGH87__.RAST.CDS.5990 or Klebsiella_michiganensis_MGH87__.RAST.CDS.828
   MetaNetX MNXR63972

13. Hydrolysis of Glycyl-L-glutamate (GLYGLU1c), EC 3.4.11.23
   Glycyl-L-glutamate + H2O ⇌ L-glutamate + Glycine  (cytoplasm)
   Genes: Klebsiella_michiganensis_MGH87__.RAST.CDS.5110 or Klebsiella_michiganensis_MGH87__.RAST.CDS.1982 or Klebsiella_michiganensis_MGH87__.RAST.CDS.2038 or Klebsiella_michiganensis_MGH87__.RAST.CDS.4701 or Klebsiella_michiganensis_MGH87__.RAST.CDS.943 or Klebsiella_michiganensis_MGH87__.RAST.CDS.27 or Klebsiella_michiganensis_MGH87__.RAST.CDS.828 or Klebsiella_michiganensis_MGH87__.RAST.CDS.5990 or Klebsiella_michiganensis_MGH87__.RAST.CDS.828
   MetaNetX MNXR63973

14. Hydrolysis of Glycylleucine (GLYLEUHYDROc), EC 3.4.11.2
   Glycylleucine + H2O ⇌ Glycine + L-leucine  (cytoplasm)
   Genes: Klebsiella_michiganensis_MGH87__.RAST.CDS.1982 or Klebsiella_michiganensis_MGH87__.RAST.CDS.5110 or Klebsiella_michiganensis_MGH87__.RAST.CDS.2038 or Klebsiella_michiganensis_MGH87__.RAST.CDS.4701 or Klebsiella_michiganensis_MGH87__.RAST.CDS.943 or Klebsiella_michiganensis_MGH87__.RAST.CDS.27 or Klebsiella_michiganensis_MGH87__.RAST.CDS.828 or Klebsiella_michiganensis_MGH87__.RAST.CDS.5990 or Klebsiella_michiganensis_MGH87__.RAST.CDS.828
   MetaNetX MNXR100349

15. Hydrolysis of Glycylphenylalanine (GLYPHEHYc), EC 3.4.11.2
   Glycylphenylalanine + H2O ⇌ Glycine + L-phenylalanine  (cytoplasm)
   Genes: Klebsiella_michiganensis_MGH87__.RAST.CDS.1982 or Klebsiella_michiganensis_MGH87__.RAST.CDS.5110 or Klebsiella_michiganensis_MGH87__.RAST.CDS.2038 or Klebsiella_michiganensis_MGH87__.RAST.CDS.4701 or Klebsiella_michiganensis_MGH87__.RAST.CDS.943 or Klebsiella_michiganensis_MGH87__.RAST.CDS.27 or Klebsiella_michiganensis_MGH87__.RAST.CDS.828 or Klebsiella_michiganensis_MGH87__.RAST.CDS.5990 or Klebsiella_michiganensis_MGH87__.RAST.CDS.828
   MetaNetX MNXR100357

16. Hydrolysis of Prolylglycine (GLYPROPRO1c), EC 3.4.13.18
   Glycylproline + H2O ⇌ Glycine + L-proline  (cytoplasm)
   Genes: Klebsiella_michiganensis_MGH87__.RAST.CDS.5110 or Klebsiella_michiganensis_MGH87__.RAST.CDS.1982 or Klebsiella_michiganensis_MGH87__.RAST.CDS.2038 or Klebsiella_michiganensis_MGH87__.RAST.CDS.4701 or Klebsiella_michiganensis_MGH87__.RAST.CDS.943 or Klebsiella_michiganensis_MGH87__.RAST.CDS.27 or Klebsiella_michiganensis_MGH87__.RAST.CDS.828 or Klebsiella_michiganensis_MGH87__.RAST.CDS.5990 or Klebsiella_michiganensis_MGH87__.RAST.CDS.828
   MetaNetX MNXR100360

17. Hydrolysis of Glycyl-L-tyrosine (GLYTYR1c), EC 3.4.11.23
   Glycyl-L-tyrosine + H2O ⇌ Glycine + L-tyrosine  (cytoplasm)
   Genes: Klebsiella_michiganensis_MGH87__.RAST.CDS.5110 or Klebsiella_michiganensis_MGH87__.RAST.CDS.1982 or Klebsiella_michiganensis_MGH87__.RAST.CDS.4701 or Klebsiella_michiganensis_MGH87__.RAST.CDS.2038 or Klebsiella_michiganensis_MGH87__.RAST.CDS.943 or Klebsiella_michiganensis_MGH87__.RAST.CDS.27 or Klebsiella_michiganensis_MGH87__.RAST.CDS.828 or Klebsiella_michiganensis_MGH87__.RAST.CDS.5990 or Klebsiella_michiganensis_MGH87__.RAST.CDS.828
   MetaNetX MNXR29607

18. Gly-Cys aminopeptidase (AMPTASEGC)
   Gly-Cys + H2O → L-cysteine + Glycine  (cytoplasm)
   Genes: Klebsiella_michiganensis_MGH87__.RAST.CDS.5110 or Klebsiella_michiganensis_MGH87__.RAST.CDS.1982 or Klebsiella_michiganensis_MGH87__.RAST.CDS.4701 or Klebsiella_michiganensis_MGH87__.RAST.CDS.2038 or Klebsiella_michiganensis_MGH87__.RAST.CDS.943 or Klebsiella_michiganensis_MGH87__.RAST.CDS.27 or Klebsiella_michiganensis_MGH87__.RAST.CDS.828 or Klebsiella_michiganensis_MGH87__.RAST.CDS.5990 or Klebsiella_michiganensis_MGH87__.RAST.CDS.828
   MetaNetX MNXR29604

Genes: Klebsiella_michiganensis_MGH87__.RAST.CDS.1982, Klebsiella_michiganensis_MGH87__.RAST.CDS.5110, Klebsiella_michiganensis_MGH87__.RAST.CDS.2038, Klebsiella_michiganensis_MGH87__.RAST.CDS.4701, Klebsiella_michiganensis_MGH87__.RAST.CDS.943, Klebsiella_michiganensis_MGH87__.RAST.CDS.27, Klebsiella_michiganensis_MGH87__.RAST.CDS.828, Klebsiella_michiganensis_MGH87__.RAST.CDS.5990